Viral life cycle - HIV-1 - Melaminivora jejuensis
KEGG pathway mje03250
Organism: Melaminivora jejuensis (Prokaryotes > Bacteria > Betaproteobacteria > Melaminivora)
The steps and any description are KEGG's general ones. This genome's genes are matched to them by orthology.
Class: Genetic Information Processing > Information processing in viruses

[Genes]
  LVC68_10480: peptidyl-prolyl cis-trans isomerase [K03767; EC 5.2.1.8]
